# Aminoacyl-tRNA biosynthesis - Agromyces larvae
KEGG pathway alav00970
Organism: Agromyces larvae (Prokaryotes > Bacteria > Actinomycetota > Agromyces)
Projected from a reference pathway through KEGG orthologs, so not all of it need apply to this organism.
Class: Genetic Information Processing > Translation

Reactions:
* L-Tyrosine => L-Tyrosyl-tRNA(Tyr). ATP + L-Tyrosine + tRNA(Tyr) <=> AMP + Diphosphate + L-Tyrosyl-tRNA(Tyr) (R02918, EC 6.1.1.1). Catalysed by tyrosyl-tRNA synthetase: tyrS (MTO99_03125).
* L-Alanine => L-Alanyl-tRNA. ATP + L-Alanine + tRNA(Ala) <=> AMP + Diphosphate + L-Alanyl-tRNA (R03038, EC 6.1.1.7). Catalysed by alanyl-tRNA synthetase: alaS (MTO99_05480), MTO99_08810.
* L-Arginine => L-Arginyl-tRNA(Arg). ATP + L-Arginine + tRNA(Arg) <=> AMP + Diphosphate + L-Arginyl-tRNA(Arg) (R03646, EC 6.1.1.19). Catalysed by arginyl-tRNA synthetase: argS (MTO99_01990).
* L-Asparaginyl-tRNA(Asn) => L-Aspartyl-tRNA(Asn). L-Asparaginyl-tRNA(Asn) + L-Glutamate + Orthophosphate + ADP <=> L-Aspartyl-tRNA(Asn) + L-Glutamine + ATP + H2O (R04212, EC 6.3.5.6). Catalysed by aspartyl-tRNA(Asn)/glutamyl-tRNA(Gln) amidotransferase subunit A: gatA (MTO99_06095); aspartyl-tRNA(Asn)/glutamyl-tRNA(Gln) amidotransferase subunit B: gatB (MTO99_06090); aspartyl-tRNA(Asn)/glutamyl-tRNA(Gln) amidotransferase subunit C: gatC (MTO99_06100).
* L-Cysteine => L-Cysteinyl-tRNA(Cys). ATP + L-Cysteine + tRNA(Cys) <=> AMP + Diphosphate + L-Cysteinyl-tRNA(Cys) (R03650, EC 6.1.1.16). Catalysed by cysteinyl-tRNA synthetase: cysS (MTO99_09700).
* Glutaminyl-tRNA => L-Glutamyl-tRNA(Gln). Glutaminyl-tRNA + L-Glutamate + Orthophosphate + ADP <=> L-Glutamyl-tRNA(Gln) + L-Glutamine + ATP + H2O (R03905, EC 6.3.5.7). Catalysed by aspartyl-tRNA(Asn)/glutamyl-tRNA(Gln) amidotransferase subunit A: gatA; aspartyl-tRNA(Asn)/glutamyl-tRNA(Gln) amidotransferase subunit B: gatB; aspartyl-tRNA(Asn)/glutamyl-tRNA(Gln) amidotransferase subunit C: gatC.
* Glycine => Glycyl-tRNA(Gly). ATP + Glycine + tRNA(Gly) <=> AMP + Diphosphate + Glycyl-tRNA(Gly) (R03654, EC 6.1.1.14). Catalysed by glycyl-tRNA synthetase: MTO99_15465.
* L-Histidine => L-Histidyl-tRNA(His). ATP + L-Histidine + tRNA(His) <=> AMP + Diphosphate + L-Histidyl-tRNA(His) (R03655, EC 6.1.1.21). Catalysed by histidyl-tRNA synthetase: hisS (MTO99_08215).
* L-Isoleucine => L-Isoleucyl-tRNA(Ile). ATP + L-Isoleucine + tRNA(Ile) <=> AMP + Diphosphate + L-Isoleucyl-tRNA(Ile) (R03656, EC 6.1.1.5). Catalysed by isoleucyl-tRNA synthetase: ileS (MTO99_05075).
* L-Leucine => L-Leucyl-tRNA. ATP + L-Leucine + tRNA(Leu) <=> AMP + Diphosphate + L-Leucyl-tRNA (R03657, EC 6.1.1.4). Catalysed by leucyl-tRNA synthetase: leuS (MTO99_03700).
* L-Lysine => L-Lysyl-tRNA. ATP + L-Lysine + tRNA(Lys) <=> AMP + Diphosphate + L-Lysyl-tRNA (R03658, EC 6.1.1.6). Catalysed by lysyl-tRNA synthetase, class II: lysS (MTO99_10895).
* L-Methionine => L-Methionyl-tRNA. ATP + L-Methionine + tRNA(Met) <=> AMP + Diphosphate + L-Methionyl-tRNA (R03659, EC 6.1.1.10). Catalysed by methionyl-tRNA synthetase: metG (MTO99_08580).
* L-Methionyl-tRNA + 10-Formyltetrahydrofolate <=> Tetrahydrofolate + N-Formylmethionyl-tRNA (R03940, EC 2.1.2.9). Catalysed by methionyl-tRNA formyltransferase: fmt (MTO99_05370).
* L-Phenylalanine => L-Phenylalanyl-tRNA(Phe). ATP + L-Phenylalanine + tRNA(Phe) <=> AMP + Diphosphate + L-Phenylalanyl-tRNA(Phe) (R03660, EC 6.1.1.20). Catalysed by phenylalanyl-tRNA synthetase alpha chain: pheS (MTO99_03065); phenylalanyl-tRNA synthetase beta chain: pheT (MTO99_03070).
* L-Proline => L-Prolyl-tRNA(Pro). ATP + L-Proline + tRNA(Pro) <=> AMP + Diphosphate + L-Prolyl-tRNA(Pro) (R03661, EC 6.1.1.15). Catalysed by prolyl-tRNA synthetase: MTO99_02305.
* L-Serine => L-Seryl-tRNA(Ser). ATP + L-Serine + tRNA(Ser) <=> AMP + Diphosphate + L-Seryl-tRNA(Ser) (R03662, EC 6.1.1.11). Catalysed by seryl-tRNA synthetase: serS (MTO99_16280).
* L-Threonine => L-Threonyl-tRNA(Thr). ATP + L-Threonine + tRNA(Thr) <=> AMP + Diphosphate + L-Threonyl-tRNA(Thr) (R03663, EC 6.1.1.3). Catalysed by threonyl-tRNA synthetase: thrS (MTO99_05605).
* L-Tryptophan => L-Tryptophanyl-tRNA(Trp). ATP + L-Tryptophan + tRNA(Trp) <=> AMP + Diphosphate + L-Tryptophanyl-tRNA(Trp) (R03664, EC 6.1.1.2). Catalysed by tryptophanyl-tRNA synthetase: trpS (MTO99_01210).
* L-Valine => L-Valyl-tRNA(Val). ATP + L-Valine + tRNA(Val) <=> AMP + Diphosphate + L-Valyl-tRNA(Val) (R03665, EC 6.1.1.9). Catalysed by valyl-tRNA synthetase: valS (MTO99_05110).
* L-Glutamate => L-Glutamyl-tRNA(Glu). tRNA(Glu) + L-Glutamate + ATP <=> L-Glutamyl-tRNA(Glu) + Diphosphate + AMP (R05578, EC 6.1.1.17). Catalysed by glutamyl-tRNA synthetase: gltX (MTO99_06650).
* L-Serine => L-Seryl-tRNA(Sec). ATP + L-Serine + tRNA(Sec) <=> AMP + Diphosphate + L-Seryl-tRNA(Sec) (R08218, EC 6.1.1.11). Catalysed by seryl-tRNA synthetase: serS.
